# RNA processing > mRNA silencing > miRNA pathway > miRNA biogenesis > DCL1-HYL1 miRNA biogenesis complex > component HYL1

Organism: Spirodela polyrhiza
Source: MapMan bin assignment (MapMan store resource 545)

Genes assigned to this bin (1):
- spipo0g0158300

Identifier: 16.5.2.1.1.2
Parent bin: RNA processing > mRNA silencing > miRNA pathway > miRNA biogenesis > DCL1-HYL1 miRNA biogenesis complex
